PpGpp biosynthesis in Geodermatophilus pulveris

Class: Purine metabolism. Proteins placed by automatic annotation (unreviewed entries).

Sub-pathway: ppGpp from GTP
Step 1 of 2: GTP diphosphokinase (EC 2.7.6.5). Genes: SAMN06893096_104352 (A0A239EYX0)
  GTP + ATP = guanosine 3'-diphosphate 5'-triphosphate + AMP [RHEA:22088]
